Protein modification > phosphorylation > protein kinase (TTK)
Capsicum annuum, MapMan bin assignment (PLAZA 5.0)

Identifier: 18.4.16
Parent bin: Protein modification > phosphorylation

Genes assigned to this bin (1):
- CAN.G392.3
